Organism: Herbiconiux flava. Proteins placed by automatic annotation (unreviewed entries).

Member: alpha,alpha-trehalose-phosphate synthase (UDP-forming) (EC 2.4.1.15). Genes: BJ984_003435 (A0A852STT6)
  D-glucose 6-phosphate + UDP-alpha-D-glucose = alpha,alpha-trehalose 6-phosphate + UDP + H(+) [RHEA:18889]
Member: trehalose-phosphatase (EC 3.1.3.12). Genes: BJ984_003434 (A0A852STG6)
  alpha,alpha-trehalose 6-phosphate + H2O = alpha,alpha-trehalose + phosphate [RHEA:23420]
Other members. Genes: BJ984_001902 (A0A852SPN4)

Pathway: trehalose biosynthesis (glycan biosynthesis) in Herbiconiux flava.
